Phenylalanine, tyrosine and tryptophan biosynthesis - Microbacterium wangchenii
KEGG pathway mwa00400
Organism: Microbacterium wangchenii (Prokaryotes > Bacteria > Actinomycetota > Microbacterium)
Derived from the reference map by orthology, which does not show that the pathway is active here.
Class: Metabolism > Amino acid metabolism

## Shikimate pathway, phosphoenolpyruvate + erythrose-4P => chorismate (module M00022, partly present)
Step 1: Phosphoenolpyruvate + D-Erythrose 4-phosphate => 2-Dehydro-3-deoxy-D-arabino-heptonate 7-phosphate. Phosphoenolpyruvate + D-Erythrose 4-phosphate + H2O <=> 2-Dehydro-3-deoxy-D-arabino-heptonate 7-phosphate + Orthophosphate (R01826, EC 2.5.1.54). Catalysed by 3-deoxy-7-phosphoheptulonate synthase: E4K62_06950.
Step 2: 2-Dehydro-3-deoxy-D-arabino-heptonate 7-phosphate => 3-Dehydroquinate. 2-Dehydro-3-deoxy-D-arabino-heptonate 7-phosphate <=> 3-Dehydroquinate + Orthophosphate (R03083, EC 4.2.3.4). Catalysed by 3-dehydroquinate synthase: E4K62_08690.
Step 3: 3-Dehydroquinate <=> 3-Dehydroshikimate. 3-Dehydroquinate <=> 3-Dehydroshikimate + H2O (R03084, EC 4.2.1.10). Catalysed by 3-dehydroquinate dehydratase II: aroQ (E4K62_08665).
Step 4: 3-Dehydroshikimate <=> Shikimate. Reaction R02413. No gene is listed for this step.
Step 5: Shikimate => Shikimate 3-phosphate. ATP + Shikimate <=> ADP + Shikimate 3-phosphate (R02412, EC 2.7.1.71). Catalysed by shikimate kinase: E4K62_08695.
Step 6: Shikimate 3-phosphate <=> 5-O-(1-Carboxyvinyl)-3-phosphoshikimate. Phosphoenolpyruvate + Shikimate 3-phosphate <=> Orthophosphate + 5-O-(1-Carboxyvinyl)-3-phosphoshikimate (R03460, EC 2.5.1.19). Catalysed by 3-phosphoshikimate 1-carboxyvinyltransferase: aroA (E4K62_05205).
Step 7: 5-O-(1-Carboxyvinyl)-3-phosphoshikimate => Chorismate. 5-O-(1-Carboxyvinyl)-3-phosphoshikimate <=> Chorismate + Orthophosphate (R01714, EC 4.2.3.5). Catalysed by chorismate synthase: aroC (E4K62_08700).

## Tryptophan biosynthesis, chorismate => tryptophan (module M00023, partly present)
Step 1: Chorismate => Anthranilate. Reaction R00985 or R00986. No gene is listed for this step.
Step 2: Anthranilate <=> N-(5-Phospho-D-ribosyl)anthranilate. N-(5-Phospho-D-ribosyl)anthranilate + Diphosphate <=> Anthranilate + 5-Phospho-alpha-D-ribose 1-diphosphate (R01073, EC 2.4.2.18). Catalysed by anthranilate phosphoribosyltransferase: trpD (E4K62_07175).
Step 3: N-(5-Phospho-D-ribosyl)anthranilate <=> 1-(2-Carboxyphenylamino)-1-deoxy-D-ribulose 5-phosphate (R03509, EC 5.3.1.24). Catalysed by phosphoribosyl isomerase A: priA (E4K62_06260).
Step 4: 1-(2-Carboxyphenylamino)-1-deoxy-D-ribulose 5-phosphate <=> Indoleglycerol phosphate. 1-(2-Carboxyphenylamino)-1-deoxy-D-ribulose 5-phosphate <=> Indoleglycerol phosphate + CO2 + H2O (R03508, EC 4.1.1.48). Catalysed by indole-3-glycerol phosphate synthase: trpC (E4K62_08525).
Step 5: Indoleglycerol phosphate <=> L-Tryptophan. L-Serine + Indoleglycerol phosphate <=> L-Tryptophan + D-Glyceraldehyde 3-phosphate + H2O (R02722, EC 4.2.1.20). Catalysed by tryptophan synthase alpha chain: E4K62_00185, E4K62_08515; tryptophan synthase beta chain: trpB (E4K62_08520).

## Phenylalanine biosynthesis, chorismate => phenylpyruvate => phenylalanine (module M00024, partly present)
Step 1: Chorismate <=> Prephenate (R01715, EC 5.4.99.5). Catalysed by chorismate mutase: E4K62_00325.
Step 2: Prephenate => Phenylpyruvate. Prephenate <=> Phenylpyruvate + H2O + CO2 (R01373, EC 4.2.1.51). Catalysed by prephenate dehydratase: pheA (E4K62_16320).
Step 3: Phenylpyruvate <=> L-Phenylalanine. L-Phenylalanine + 2-Oxoglutarate <=> Phenylpyruvate + L-Glutamate (R00694, EC 2.6.1.1, 2.6.1.9). Catalysed by aspartate aminotransferase: E4K62_14345; histidinol-phosphate aminotransferase: E4K62_06245, E4K62_18280.

## Tyrosine biosynthesis, chorismate => HPP => tyrosine (module M00025, partly present)
Step 1: Chorismate <=> Prephenate. Reaction R01715 (E4K62_00325), as in step 1 of module M00024.
Step 2: Prephenate <=> 3-(4-Hydroxyphenyl)pyruvate. Prephenate + NAD+ <=> 3-(4-Hydroxyphenyl)pyruvate + CO2 + NADH + H+ (R01728, EC 1.3.1.12). Catalysed by prephenate dehydrogenase: E4K62_06465.
Step 3: 3-(4-Hydroxyphenyl)pyruvate <=> L-Tyrosine. L-Tyrosine + 2-Oxoglutarate <=> 3-(4-Hydroxyphenyl)pyruvate + L-Glutamate (R00734, EC 2.6.1.1, 2.6.1.9). Catalysed by aspartate aminotransferase: E4K62_14345; histidinol-phosphate aminotransferase: E4K62_06245, E4K62_18280.

## Further reactions
* L-Arogenate => L-Phenylalanine. L-Arogenate <=> L-Phenylalanine + H2O + CO2 (R00691, EC 4.2.1.51). Catalysed by prephenate dehydratase: pheA.
* Indoleglycerol phosphate <=> Indole. Indoleglycerol phosphate <=> Indole + D-Glyceraldehyde 3-phosphate (R02340, EC 4.2.1.20). Catalysed by tryptophan synthase alpha chain: E4K62_00185, E4K62_08515; tryptophan synthase beta chain: trpB.
* Indole => L-Tryptophan. L-Serine + Indole <=> L-Tryptophan + H2O (R00674, EC 4.2.1.20). Catalysed by tryptophan synthase alpha chain: E4K62_00185, E4K62_08515; tryptophan synthase beta chain: trpB.

## Compounds on the reference map, across all species
Phosphoenolpyruvate; L-Tryptophan; L-Phenylalanine; L-Tyrosine; Anthranilate; 5-Phospho-alpha-D-ribose 1-diphosphate; Phenylpyruvate; 3,4-Dihydroxybenzoate; Chorismate; Prephenate; D-Erythrose 4-phosphate; Quinate; D-Fructose 1,6-bisphosphate; L-Aspartate 4-semialdehyde; Indole; Shikimate; 3-Hydroxybenzoate; L-Arogenate; 3-Dehydroquinate; D-Fructose 1-phosphate; 3-(4-Hydroxyphenyl)pyruvate; 5-O-(1-Carboxyvinyl)-3-phosphoshikimate; 1-(2-Carboxyphenylamino)-1-deoxy-D-ribulose 5-phosphate; 3-Dehydroshikimate; Shikimate 3-phosphate; Indoleglycerol phosphate; N-(5-Phospho-D-ribosyl)anthranilate; 2-Dehydro-3-deoxy-D-arabino-heptonate 7-phosphate; 6-Deoxy-5-ketofructose 1-phosphate; 2-Amino-3,7-dideoxy-D-threo-hept-6-ulosonic acid; L-Homophenylalanine; 2-Oxo-4-phenylbutyric acid; 2-Benzylmalic acid; 3-Benzylmalic acid; (4R,5R)-4,5-Dihydroxycyclohexa-1(6),2-diene-1-carboxylate

## Related pathways
* Glycolysis / Gluconeogenesis; Pentose phosphate pathway; Ubiquinone and other terpenoid-quinone biosynthesis; Tyrosine metabolism; Phenylalanine metabolism; Benzoate degradation; Tryptophan metabolism; Carbon fixation by Calvin cycle; Folate biosynthesis; Biosynthesis of enediyne antibiotics
